Pbr032023.1 targets
Pyrus bretschneideri, PlantRegMap

Method: promoter scan with the factor's binding motif, no further support

Genes with the motif in their promoter (203):
Pbr005884.1 Pbr026240.1 Pbr022198.1 Pbr031692.2 Pbr009426.1 Pbr009389.1 Pbr024153.1 Pbr004945.1 Pbr011639.1 Pbr003658.1 Pbr017428.1 Pbr014794.1 Pbr003429.1 Pbr015819.1 Pbr041661.1 Pbr026919.1 Pbr030757.1 Pbr032734.1 Pbr015065.1 Pbr001040.1 Pbr039721.1 Pbr035440.1 Pbr035501.2 Pbr005046.1 Pbr031983.1
Pbr037892.1 Pbr009254.1 Pbr032689.1 Pbr020925.1 Pbr039802.1 Pbr029661.1 Pbr026059.1 Pbr009972.1 Pbr035911.2 Pbr025363.1 Pbr003070.1 Pbr008050.1 Pbr005017.1 Pbr038729.1 Pbr029146.1 Pbr038357.1 Pbr016192.1 Pbr008345.1 Pbr006273.1 Pbr012467.1 Pbr041128.1 Pbr022880.2 Pbr036624.1 Pbr005797.1 Pbr021081.1
Pbr006004.1 Pbr006758.1 Pbr001722.1 Pbr031315.1 Pbr022530.1 Pbr041758.1 Pbr031249.1 Pbr004943.1 Pbr015003.1 Pbr008614.1 Pbr012555.1 Pbr042911.1 Pbr002572.1 Pbr010061.1 Pbr040090.1 Pbr000091.1 Pbr035119.1 Pbr024765.1 Pbr017314.1 Pbr001690.1 Pbr020234.1 Pbr036464.1 Pbr033807.1 Pbr006796.1 Pbr017923.1
Pbr019786.1 Pbr037181.2 Pbr040697.2 Pbr038706.1 Pbr026465.1 Pbr010873.1 Pbr023034.1 Pbr016482.1 Pbr012823.1 Pbr015794.1 Pbr042820.1 Pbr035765.1 Pbr042910.1 Pbr030506.1 Pbr016415.1 Pbr038151.1 Pbr024640.1 Pbr034706.1 Pbr037446.1 Pbr017608.1 Pbr015250.1 Pbr002484.1 Pbr037050.1 Pbr032015.1 Pbr030733.1
Pbr019024.1 Pbr016416.2 Pbr012557.1 Pbr022792.1 Pbr029897.1 Pbr004790.1 Pbr020020.1 Pbr039001.1 Pbr034810.1 Pbr019178.1 Pbr013461.1 Pbr038268.1 Pbr034010.1 Pbr042765.1 Pbr041175.1 Pbr026585.3 Pbr018871.1 Pbr025490.1 Pbr019542.1 Pbr036381.1 Pbr030049.1 Pbr023745.1 Pbr032780.1 Pbr025157.1 Pbr032732.1
Pbr000329.1 Pbr014126.2 Pbr016464.1 Pbr020608.1 Pbr005851.1 Pbr042905.1 Pbr018568.1 Pbr038830.1 Pbr013829.1 Pbr005925.1 Pbr004083.1 Pbr042651.1 Pbr000912.1 Pbr042126.1 Pbr000382.1 Pbr001691.1 Pbr030697.1 Pbr031325.1 Pbr006520.1 Pbr029687.1 Pbr016428.1 Pbr005497.1 Pbr041072.1 Pbr040911.1 Pbr006824.4
Pbr015091.1 Pbr004509.1 Pbr008278.1 Pbr038879.1 Pbr004339.1 Pbr031105.1 Pbr041719.1 Pbr035710.1 Pbr032840.1 Pbr023117.1 Pbr022720.1 Pbr004081.1 Pbr016248.1 Pbr020617.1 Pbr012016.1 Pbr037163.1 Pbr014162.1 Pbr042807.1 Pbr004311.1 Pbr015076.1 Pbr036208.1 Pbr007278.1 Pbr038918.3 Pbr014784.1 Pbr028584.1
Pbr007137.1 Pbr024070.1 Pbr031106.1 Pbr040258.1 Pbr007443.1 Pbr037725.1 Pbr007390.2 Pbr020364.1 Pbr012822.1 Pbr007747.1 Pbr008375.1 Pbr030504.1 Pbr027124.1 Pbr019519.1 Pbr032225.1 Pbr036430.1 Pbr016258.1 Pbr029923.1 Pbr017422.1 Pbr002090.1 Pbr001716.1 Pbr019809.1 Pbr022077.1 Pbr012964.1 Pbr040749.1
Pbr030962.1 Pbr035183.1 Pbr010023.1
